Organism: Spirosoma linguale DSM 74, genome GCA_000024525.1 (Bacteroidota); 1 of 4 orthologous groups of one pathway present.

- TamB, Autotransporter translocation and assembly protein TamB (COG2911): Slin_3080 (ADB39091.1, 1564 aa), Slin_6502 (ADB42459.1, 1691 aa)
Not found in this genome: FhaC (COG2831), Hia (COG5295), EstA (COG5571)

Pathway or system: Type V secretion system.
